Target: ZNF740
Organism: Homo sapiens
Evidence: text mining, prediction, high-throughput screens or automatic expansion of pathway diagrams; not curated as such by hand
Identifier: Q8NDX6
Protein name: Zinc finger protein 740

Text-mined or predicted regulation:
1. Transcription factors without a cited paper, each regulates transcription of ZNF740: CTCF, FOXP1, GATA3, PRDM14, STAT1, TFAP2C [PAZAR, DoRothEA confidence D]; GABPA, NR3C1, ZNF263 [ENCODE-proximal]